Organism: Luteipulveratus mongoliensis. Proteins placed by automatic annotation (unreviewed entries).

Sub-pathway: L-leucine from 3-methyl-2-oxobutanoate
Step 1 of 4: 2-isopropylmalate synthase (EC 2.3.3.13). Genes: leuA (VV02_12995, A0A0K1JIL5)
  3-methyl-2-oxobutanoate + acetyl-CoA + H2O = (2S)-2-isopropylmalate + CoA + H(+) [RHEA:21524]
Step 2 of 4: 3-isopropylmalate dehydratase (EC 4.2.1.33). Genes: leuD (VV02_11520, A0A0K1JHZ6), leuC (VV02_11515, A0A0K1JID7)
  (2R,3S)-3-isopropylmalate = (2S)-2-isopropylmalate [RHEA:32287]
Step 3 of 4: 3-isopropylmalate dehydrogenase (EC 1.1.1.85). Genes: leuB (VV02_18930, A0A0K1JLI0)
  (2R,3S)-3-isopropylmalate + NAD(+) = 4-methyl-2-oxopentanoate + CO2 + NADH [RHEA:32271]
Step 4 of 4: branched-chain-amino-acid transaminase (EC 2.6.1.42). Genes: VV02_18925 (A0A0K1JL33)
  L-leucine + 2-oxoglutarate = 4-methyl-2-oxopentanoate + L-glutamate [RHEA:18321]
  L-isoleucine + 2-oxoglutarate = (S)-3-methyl-2-oxopentanoate + L-glutamate [RHEA:24801]
  L-valine + 2-oxoglutarate = 3-methyl-2-oxobutanoate + L-glutamate [RHEA:24813]

Pathway: L-leucine biosynthesis (amino-acid biosynthesis) in Luteipulveratus mongoliensis.
